Pathway: Selenocompound metabolism - Candidatus Pelagisphaera phototrophica
KEGG pathway ppht00450
Organism: Candidatus Pelagisphaera phototrophica (Prokaryotes > Bacteria > Verrucomicrobiota > Pelagisphaera)
The steps and any description are KEGG's general ones. This genome's genes are matched to them by orthology.
Class: Metabolism > Metabolism of other amino acids

Reactions
* L-Selenocysteine => L-Alanine + Hydrogen selenide. L-Selenocysteine + Reduced acceptor <=> Hydrogen selenide + L-Alanine + Acceptor (R03599, EC 4.4.1.16). Catalysed by cysteine desulfurase / selenocysteine lyase: GA004_00530.
* Selenate => Adenylyl selenate. ATP + Selenate <=> Diphosphate + Adenylyl selenate (R04929, EC 2.7.7.4). Catalysed by sulfate adenylyltransferase subunit 1: GA004_12115; sulfate adenylyltransferase subunit 2: cysD (GA004_12120).
* L-Selenocysteine => L-Selenocystathionine. O-Phosphorylhomoserine + L-Selenocysteine <=> L-Selenocystathionine + Orthophosphate (R04944, EC 2.5.1.48). Catalysed by cystathionine gamma-synthase: GA004_00390.
* L-Selenocystathionine => Selenohomocysteine. L-Selenocystathionine + H2O <=> Selenohomocysteine + Ammonia + Pyruvate (R04941, EC 4.4.1.13). Catalysed by cysteine-S-conjugate beta-lyase: GA004_03535.
* Selenohomocysteine => L-Selenomethionine. Selenohomocysteine + 5-Methyltetrahydropteroyltri-L-glutamate <=> L-Selenomethionine + Tetrahydropteroyltri-L-glutamate (R09365, EC 2.1.1.13). Catalysed by 5-methyltetrahydrofolate--homocysteine methyltransferase: metH (GA004_00660).
* L-Selenomethionine => Selenomethionyl-tRNA(Met). ATP + L-Selenomethionine + tRNA(Met) <=> AMP + Diphosphate + Selenomethionyl-tRNA(Met) (R04773, EC 6.1.1.10). Catalysed by methionyl-tRNA synthetase: metG (GA004_08530).
* L-Selenocysteine => L-Selenocystathionine. O-Succinyl-L-homoserine + L-Selenocysteine <=> L-Selenocystathionine + Succinate (R04946, EC 2.5.1.48). Catalysed by cystathionine gamma-synthase: GA004_00390.
* Selenite => Hydrogen selenide. Hydrogen selenide + 3 NADP+ + 3 H2O <=> Selenite + 3 NADPH + 5 H+ (R03596, EC 1.8.1.9). Catalysed by thioredoxin reductase (NADPH): trxB (GA004_07950).
* Methylselenic acid => Methaneselenol. 2 NADPH + 2 H+ + Methylselenic acid <=> 2 NADP+ + 2 H2O + Methaneselenol (R09372, EC 1.8.1.9). Catalysed by thioredoxin reductase (NADPH): trxB.
